Organism: Suttonella ornithocola. Proteins placed by automatic annotation (unreviewed entries).

Sub-pathway: allantoate from (S)-allantoin
Step 1 of 1: allantoinase (EC 3.5.2.5). Genes: allB (NCTC13337_02077, A0A380MWE0)
  (S)-allantoin + H2O = allantoate + H(+) [RHEA:17029]

Pathway: (S)-allantoin degradation (nitrogen metabolism) in Suttonella ornithocola.
